Pathway: Oxidative phosphorylation - Rickettsia oklahomensis
KEGG pathway rof00190
Organism: Rickettsia oklahomensis (Prokaryotes > Bacteria > Alphaproteobacteria > Rickettsia)
Derived from the reference map by orthology, which does not show that the pathway is active here.
Only part of this genome's gene assignments is listed here.
Class: Metabolism > Energy metabolism

Reactions
- Succinate + Quinone => Fumarate + Hydroquinone. Quinone + Succinate <=> Hydroquinone + Fumarate (R02164, EC 1.3.5.1). Catalysed by succinate dehydrogenase flavoprotein subunit: sdhA (AAGW17_02190); succinate dehydrogenase cytochrome b subunit: sdhC (AAGW17_02180); succinate dehydrogenase membrane anchor subunit: sdhD (AAGW17_02185).
- Ubiquinone + NADH + H+ => Ubiquinol + NAD+. Ubiquinone + NADH + H+ + 4 H+ <=> Ubiquinol + NAD+ + 4 H+ (R11945, EC 7.1.1.2). Catalysed by NADH-quinone oxidoreductase subunit D: nuoD (AAGW17_03520); NADH-quinone oxidoreductase subunit E: nuoE (AAGW17_03515); NADH-quinone oxidoreductase subunit F: nuoF (AAGW17_02120); NADH-quinone oxidoreductase subunit G: nuoG (AAGW17_01015); NADH-quinone oxidoreductase subunit H: nuoH (AAGW17_01010); NADH-quinone oxidoreductase subunit I: nuoI (AAGW17_01000); NADH-quinone oxidoreductase subunit K: nuoK (AAGW17_00980); NADH-quinone oxidoreductase subunit L: nuoL (AAGW17_00985); NADH-quinone oxidoreductase subunit N: nuoN (AAGW17_04775).

Other genes on the map
- petA (AAGW17_03055): ubiquinol-cytochrome c reductase iron-sulfur subunit [K00411; EC 7.1.1.8]
- cydB (AAGW17_02765): cytochrome bd ubiquinol oxidase subunit II [K00426; EC 7.1.1.7]
- ppa (AAGW17_05105): inorganic pyrophosphatase [K01507; EC 3.6.1.1]
- atpA (AAGW17_01045): F-type H+/Na+-transporting ATPase subunit alpha [K02111; EC 7.1.2.2, 7.2.2.1]
- atpD (AAGW17_01035): F-type H+/Na+-transporting ATPase subunit beta [K02112; EC 7.1.2.2, 7.2.2.1]
- atpH (AAGW17_01050): F-type H+-transporting ATPase subunit delta [K02113]
- atpG (AAGW17_01040): F-type H+-transporting ATPase subunit gamma [K02115]
- cyoE (AAGW17_03470): heme o synthase [K02257; EC 2.5.1.141]
- ctaD (AAGW17_03795): cytochrome c oxidase subunit I [K02274; EC 7.1.1.9]
- coxB (AAGW17_03800): cytochrome c oxidase subunit II [K02275; EC 7.1.1.9]

Modules complete in this genome
- NADH:quinone oxidoreductase, prokaryotes (M00144)
- Succinate dehydrogenase, prokaryotes (M00149)
- Cytochrome bc1 complex respiratory unit (M00151)
- Cytochrome c oxidase, prokaryotes (M00155)
- F-type ATPase, prokaryotes and chloroplasts (M00157)
